Organism: Ostreococcus lucimarinus
Source: MapMan bin assignment (Mercator4 X4, Ensembl Plants 39)

Canonical RNA-directed pathway (1):
GTE3501

RNA-independent (1):
- CHR3504 (predicted protein)

MapMan bin: Chromatin organisation > DNA methylation
Identifier: 12.5
Parent bin: Chromatin organisation
Child terms with annotated genes: Chromatin organisation > DNA methylation > canonical RNA-directed DNA methylation pathway (1); Chromatin organisation > DNA methylation > RNA-independent DNA methylation (1)
